Protein modification > cysteine disulfide formation > apoplast > atypical quiescin sulfhydryl oxidase (QSOX)
Cucumis sativus L., MapMan bin assignment (PLAZA 5.0)

Identifier: 18.12.4.1
Parent bin: Protein modification > cysteine disulfide formation > apoplast

Genes assigned to this bin (1):
- CsaV3_5G034880
